Inflorescence development

Organism: Medicago truncatula
Source: Plant Reactome R-MTR-8934088; GO: inflorescence development (GO:0010229)

Inferred computationally, by protein orthology, from the curated rice pathway; names of forms and residue numbers follow that pathway's proteins.

Parent pathway: Reproductive structure development
Child pathways:
- Long day regulated expression of florigens
- Short day regulated expression of florigens
- Transition from vegetative to reproductive shoot apical meristem

Participating genes (sub-pathways included) (20): LOC112416804, LOC11406478, LOC11412507, LOC11414526, LOC11420025, LOC11420758, LOC11425769, LOC11427152, LOC11430503, LOC11432900, LOC11434564, LOC11434778, LOC11436173, LOC11443783, LOC11446940, LOC25488573, LOC25496433, LOC25497637, LOC25500381, gene18724